# Chromatin organisation > nucleosome remodeling > SWR1 chromatin remodeling complex > ATPase component PIE1

Organism: Anthoceros agrestis
Source: MapMan bin assignment (PLAZA 5.0)

Genes assigned to this bin (1):
- AagrBONN_evm.TU.Sc2ySwM_340.21

Identifier: 12.4.4.1
Parent bin: Chromatin organisation > nucleosome remodeling > SWR1 chromatin remodeling complex
